L-histidine degradation into L-glutamate in Actinomadura luteofluorescens

Class: Amino-acid degradation. Proteins placed by automatic annotation (unreviewed entries).

Sub-pathway: N-formimidoyl-L-glutamate from L-histidine
Step 1 of 3: histidine ammonia-lyase (EC 4.3.1.3). Genes: BJY14_002147 (A0A7Y9JGB8)
  L-histidine = trans-urocanate + NH4(+) [RHEA:21232]
Step 2 of 3: urocanate hydratase (EC 4.2.1.49). Genes: hutU (BJY14_002146, A0A7Y9JF25)
  4-imidazolone-5-propanoate = trans-urocanate + H2O [RHEA:13101]
Step 3 of 3: imidazolonepropionase (EC 3.5.2.7). Genes: hutI (BJY14_002143, A0A7Y9EF02)
  4-imidazolone-5-propanoate + H2O = N-formimidoyl-L-glutamate [RHEA:23660]
